One subsystem of Gut microbiome atlas model msp_0465, a genome-scale metabolic model of unclassified Opitutae (metagenomic species pangenome msp_0465): 5 reactions.
The model file names no subsystems; reactions are grouped by the subsystem or pathway that their identifiers have in BiGG, VMH, KEGG or MetaCyc, so a group may be only a fragment of its pathway.

1. 3'-Phospho-5'-adenylyl sulfate 3'(2')-phosphohydrolase, EC 3.1.3.7
   H2O + 3-phosphoadenylylsulfate -> Phosphate + H+ + APS  (cytosol)

2. Sulfur:oxygen oxidoreductase, EC 1.13.11.18
   H2O + O2 + S -> H+ + Sulfite  (cytosol)

3. Sulfite:oxygen oxidoreductase, EC 1.8.3.1
   H2O + O2 + Sulfite -> H2O2 + Sulfate + H+  (cytosol)

4. thiosulfate:6-decylubiquinone oxidoreductase, EC 1.8.5.2
   2 H+ + 2 H2S2O3 + Decylubiquinone <-> Tetrathionate + Decylubiquinol  (cytosol)

5. adenosine 3',5'-bisphosphate,sulfite:oxidized-thioredoxin oxidoreductase, EC 1.8.4.8
   3-phosphoadenylylsulfate + trdrd -> Adenosine 3-5-bisphosphate + Sulfite + trdox  (cytosol)

Subsystem: Sulfur metabolism